# Cellular respiration > oxidative phosphorylation > cytochrome c oxidase complex

Organism: Triticum aestivum
Source: MapMan bin assignment (PLAZA 5.0)

Cellular respiration > oxidative phosphorylation > cytochrome c oxidase complex > core components (41):
LOC123044165 LOC123052046 LOC123052561 LOC123055434 LOC123061460 LOC123064892 LOC123064894 LOC123070105 LOC123071716 LOC123074052 LOC123078551 LOC123088008 LOC123102368 LOC123102570 LOC123110758 LOC123113458 LOC123119760 LOC123122978 LOC123130606 LOC123144076 LOC123149234 LOC123151383 LOC123167678 LOC123184695 LOC123187913
TraesCS1B03G1229900 TraesCS2B03G0688400 TraesCS3B03G0150400 TraesCS3B03G0243900 TraesCS3B03G0413800 TraesCS3B03G1060900 TraesCS3D03G0540600 TraesCS4B03G0369700 TraesCS4B03G0721000 TraesCS4D03G0271900 TraesCS6D03G0630700 TraesCS7A03G0232600 TraesCS7A03G0233100 TraesCSU03G0142100 TraesCSU03G0159200 TraesCSU03G0173700

Cellular respiration > oxidative phosphorylation > cytochrome c oxidase complex > accessory assembly components (49):
LOC123092489 LOC123067691 LOC123090886 LOC123087077 LOC123167864 LOC123169072 LOC123124044 LOC123161242 LOC123093842 LOC123049776 LOC123120863 LOC123097801 LOC123112090 LOC123145896 LOC123124053 LOC123183038 LOC123148921 LOC123111820 LOC123103604 LOC123099065 LOC123124156 LOC123131179 TraesCS6D03G0785100 LOC123106920 LOC123049765
LOC123098373 TraesCS6B03G1099000 LOC123181364 TraesCS5A03G1141900 LOC123093097 LOC123106019 LOC123124136 LOC123151936 LOC123095910 TraesCS5B03G1214800 LOC123098509 LOC123181360 LOC123049754 LOC123084972 TraesCS5D03G0539100 TraesCS5D03G1096000 LOC123160967 LOC123116025 LOC123181363 LOC123124125 LOC123085555 LOC123124733 TraesCS6A03G0915100 LOC123103862

Identifier: 2.4.5
Parent bin: Cellular respiration > oxidative phosphorylation
Child terms with annotated genes: Cellular respiration > oxidative phosphorylation > cytochrome c oxidase complex > core components (41); Cellular respiration > oxidative phosphorylation > cytochrome c oxidase complex > accessory assembly components (49)
